Galactose metabolism in Vibrio mytili

Class: Carbohydrate metabolism. Proteins placed by automatic annotation (unreviewed entries).

Member: UDP-glucose--hexose-1-phosphate uridylyltransferase (EC 2.7.7.12). Genes: SU60_14320 (A0A0C3DFX9)
  alpha-D-galactose 1-phosphate + UDP-alpha-D-glucose = alpha-D-glucose 1-phosphate + UDP-alpha-D-galactose [RHEA:13989]
Member: UDP-glucose 4-epimerase (EC 5.1.3.2). Genes: SU60_05440 (A0A0C3EBY0), SU60_14325 (A0A0C3I5F8)
  UDP-alpha-D-glucose = UDP-alpha-D-galactose [RHEA:22168]
